Glycogen biosynthesis in Bipolaris zeicola 26-R-13

Class: Glycan biosynthesis. Proteins placed by automatic annotation (unreviewed entries).

Member: glycogen(starch) synthase (EC 2.4.1.11). Genes: COCCADRAFT_86955 (W6YN00)
  [(1->4)-alpha-D-glucosyl](n) + UDP-alpha-D-glucose = [(1->4)-alpha-D-glucosyl](n+1) + UDP + H(+) [RHEA:18549]
Other members. Genes: COCCADRAFT_8238 (W6Y371), COCCADRAFT_800 (W6YSW5)
